Vitamin B12 metabolism in Advenella mimigardefordensis DPN7
Subsystem of AGORA2 Advenella mimigardefordensis DPN7, a genome-scale metabolic model of Advenella mimigardefordensis DPN7, version 2.01. It holds 10 reactions and 5 genes.

reaction | equation | compartment | EC | gene rule | PMID
CBIAT: Cobinamide adenyltransferase | ATP + Cobinamide + H+ ⇌ Adenosyl cobinamide + triphosphate(5-) | cytosol | 2.5.1.17 | - | -
ADOCBIK: Adenosyl cobinamide kinase | Adenosyl cobinamide + ATP → Adenosyl cobinamide phosphate + ADP + H+ | cytosol | 2.7.1.156 | - | -
ACBIPGT: Adenosyl cobinamide phosphate guanyltransferase | Adenosyl cobinamide phosphate + GTP + H+ → Adenosine-GDP-cobinamide + Diphosphate | cytosol | 2.7.1.156 | - | -
ADOCBLS: Adenosylcobalamin 5-phosphate synthase | Adenosine-GDP-cobinamide + N1-(alpha-D-ribosyl)-5,6-dimethylbenzimidazole → Adenosylcobalamin + GMP + H+ | cytosol | 3.1.3.73 | - | -
COCHL: cobaltochelatase | ATP + Co2+ + H2O + Hydrogenobyrinate a,c diamide → ADP + Cob(II)yrinate a,c diamide + 3 H+ + phosphate | cytosol | 6.6.1.2 | MIM_RS19375 or MIM_RS19370 | -
CPPPGO2: Oxygen Independent coproporphyrinogen-III oxidase | 2 S-Adenosyl-L-methionine + Coproporphyrinogen III → 2 CO2 + 2 5-Deoxyadenosine + 2 L-methionine + Protoporphyrinogen IX | cytosol | 1.3.99.22 | MIM_RS01665 | -
RZ5PP: alpha-ribazole 5-phosphate phosphatase | N1-(5-Phospho-alpha-D-ribosyl)-5,6-dimethylbenzimidazole + H2O → phosphate + N1-(alpha-D-ribosyl)-5,6-dimethylbenzimidazole | cytosol | 3.1.3.- | - | -
SHCHF: sirohydrochlorin ferrochelatase | Fe2+ + sirohydrochlorin → 3 H+ + Siroheme | cytosol | 2.1.1.107, 1.3.1.76, 4.99.1.4 | MIM_RS15625 | -
UPP3MT3: S adenosyl L methionine uroporphyrinogen III C methyltransferase | S-Adenosyl-L-methionine + Uroporphyrinogen III ⇌ S-Adenosyl-L-homocysteine + H+ + Precorrin 1 | cytosol | - | MIM_RS15625 or MIM_RS04915 | -
P1CM: S adenosyl L methionine precorrin 1 C methyltransferase | S-Adenosyl-L-methionine + Precorrin 1 ⇌ S-Adenosyl-L-homocysteine + dihydrosirohydrochlorin | cytosol | - | MIM_RS15625 or MIM_RS04915 | -

Genes: MIM_RS19375, MIM_RS19370, MIM_RS01665, MIM_RS15625, MIM_RS04915